Polyprenyl Metabolism in Actinospica robiniae DSM 44927
Subsystem of EMBL GEMs Actinospica robiniae DSM 44927, a genome-scale metabolic model of Actinospica robiniae DSM 44927. It holds 5 reactions and 2 genes.
The model file names no subsystems; reactions are grouped by the subsystem or pathway that their identifiers have in BiGG, VMH, KEGG or MetaCyc, so a group may be only a fragment of its pathway.

1. DCPDPS
   Farnesyl diphosphate + 7 Isopentenyl diphosphate -> 7 Diphosphate + (E,E,E,E,E,E,E,Z,Z) Decaprenyl diphosphate  (cytosol)

2. UDPDPS2
   Isopentenyl diphosphate + (E,E,E,E,E,E,E,Z,Z) Decaprenyl diphosphate -> Diphosphate + Undecaprenyl diphosphate  (cytosol)
   Genes: WP_034275431.1

3. Decaprenyl synthase, EC 2.5.1.91
   Farnesyl diphosphate + 7 Isopentenyl diphosphate -> 7 Diphosphate + All trans Decaprenyl diphosphate  (cytosol)

4. Undecaprenyl-diphosphate synthase
   Isopentenyl diphosphate + All trans Decaprenyl diphosphate -> Diphosphate + Undecaprenyl diphosphate  (cytosol)
   Genes: WP_034275431.1

5. 2C-methyl-D-erythritol 2,4 cyclodiphosphate dehydratase
   2-C-methyl-D-erythritol 2,4-cyclodiphosphate + H+ -> 1-hydroxy-2-methyl-2-(E)-butenyl 4-diphosphate + H2O  (cytosol)
   Genes: WP_034265690.1